Polypeptide chain elongation in Caryophanon latum

Class: Protein biosynthesis. Proteins placed by automatic annotation (unreviewed entries).

Other members. Genes: efp (A6K76_15160, A0A1C0YE70)
